Erythritol degradation in Pararhodobacter aggregans

Class: Carbohydrate metabolism. Proteins placed by automatic annotation (unreviewed entries).

Member: L-erythrulose-1-phosphate isomerase (EC 5.3.1.33). Genes: tpiA (DDE23_17600, A0A2T7UN22)
  L-erythrulose 1-phosphate = D-erythrulose 4-phosphate [RHEA:49588]
